L-arginine biosynthesis in Candidatus Gullanella endobia

Class: Amino-acid biosynthesis. Proteins placed by automatic annotation (unreviewed entries).

Sub-pathway: carbamoyl phosphate from bicarbonate
Step 1 of 1: carbamoyl-phosphate synthase (glutamine-hydrolyzing) (EC 6.3.5.5). Genes: carA (FVIR_GE00231, A0A143WTB4)
  hydrogencarbonate + L-glutamine + 2 ATP + H2O = carbamoyl phosphate + L-glutamate + 2 ADP + phosphate + 2 H(+) [RHEA:18633]
  L-glutamine + H2O = L-glutamate + NH4(+) [RHEA:15889]
Step 1 of 1: carbamoyl-phosphate synthase (glutamine-hydrolyzing) (EC 6.3.5.5); carbamoyl-phosphate synthase (ammonia) (EC 6.3.4.16). Genes: carB (FVIR_GE00230, A0A143WQN8)
  hydrogencarbonate + L-glutamine + 2 ATP + H2O = carbamoyl phosphate + L-glutamate + 2 ADP + phosphate + 2 H(+) [RHEA:18633]
  hydrogencarbonate + NH4(+) + 2 ATP = carbamoyl phosphate + 2 ADP + phosphate + 2 H(+) [RHEA:18029]
